Glycerol degradation via glycerol kinase pathway in Vreelandella populi

Class: Polyol metabolism. Proteins placed by automatic annotation (unreviewed entries).

Sub-pathway: sn-glycerol 3-phosphate from glycerol
Step 1 of 1: glycerol kinase (EC 2.7.1.30). Genes: glpK (ELY37_10660, A0A433LCL4)
  glycerol + ATP = sn-glycerol 3-phosphate + ADP + H(+) [RHEA:21644]
